MapMan bin: Amino acid metabolism > degradation > branched-chain amino acid > isoleucine
Species: Punica granatum
Database: MapMan bin assignment (PLAZA 5.0)
Identifier: 4.2.7.7
Parent bin: Amino acid metabolism > degradation > branched-chain amino acid
Child terms with annotated genes: Amino acid metabolism > degradation > branched-chain amino acid > isoleucine > 3-hydroxypropionate dehydrogenase (1)

Amino acid metabolism > degradation > branched-chain amino acid > isoleucine > 3-hydroxypropionate dehydrogenase (1):
- PGR083G1201
